Oxidative phosphorylation - Teredinibacter turnerae
KEGG pathway ttu00190
Organism: Teredinibacter turnerae (Prokaryotes > Bacteria > other Gammaproteobacteria > Teredinibacter)
Projected from a reference pathway through KEGG orthologs, so not all of it need apply to this organism.
Class: Metabolism > Energy metabolism

## Reactions
- Succinate + Quinone => Fumarate + Hydroquinone. Quinone + Succinate <=> Hydroquinone + Fumarate (R02164, EC 1.3.5.1). Catalysed by succinate dehydrogenase flavoprotein subunit: TERTU_3685; succinate dehydrogenase flavoprotein subunit: sdhA (TERTU_2524); succinate dehydrogenase iron-sulfur subunit: TERTU_2523; succinate dehydrogenase cytochrome b subunit: sdhC (TERTU_2526); succinate dehydrogenase membrane anchor subunit: sdhD (TERTU_2525); succinate dehydrogenase iron-sulfur subunit: TERTU_3684; succinate dehydrogenase subunit C: TERTU_3686.

## Other genes on the map
- petA (TERTU_3678): ubiquinol-cytochrome c reductase, iron-sulfur subunit [K00411; EC 7.1.1.8]
- TERTU_3677: glutamyl-tRNA [K00412]
- cyoE (TERTU_0086): protoheme IX farnesyltransferase [K02257; EC 2.5.1.141]
- TERTU_0081: putative cytochrome c oxidase, subunit 3 [K02276; EC 7.1.1.9]
- ctaD (TERTU_0079): cytochrome c oxidase, subunit I [K02274; EC 7.1.1.9]
- TERTU_0078: cytochrome c oxidase, subunit II [K02275; EC 7.1.1.9]
- TERTU_0080: cytochrome c oxidase assembly protein CtaG / Cox11 [K02258]
- TERTU_0085: putative cytochrome oxidase assembly protein [K02259; EC 1.17.99.9]
- ccoN (TERTU_2997): cytochrome c oxidase, Cbb3-type, subunit I [K00404; EC 7.1.1.9]
- ccoO (TERTU_2996): cytochrome c oxidase, Cbb3-type, subunit II [K00405]
- TERTU_2995: putative Cbb3-type cytochrome c oxidase component CcoQ subunit [K00407]
- ccoP (TERTU_2994): cytochrome c oxidase, Cbb3-type, subunit III [K00406]
- TERTU_0322: bacterial cytochrome ubiquinol oxidase, subunit 1 family protein [K00425; EC 7.1.1.7]
- TERTU_4036: cytochrome d ubiquinol oxidase subunit 1 [K00425; EC 7.1.1.7]
- cydB_1 (TERTU_0321): cytochrome D ubiquinol oxidase, subunit II [K00426; EC 7.1.1.7]
- cydB_2 (TERTU_4035): cytochrome D ubiquinol oxidase, subunit II [K00426; EC 7.1.1.7]
- TERTU_4034: cyd operon protein YbgT [K00424; EC 7.1.1.7]
- atpA (TERTU_4718): ATP synthase F1, alpha subunit [K02111; EC 7.1.2.2, 7.2.2.1]
- atpD (TERTU_4716): ATP synthase F1, beta subunit [K02112; EC 7.1.2.2, 7.2.2.1]
- atpG (TERTU_4717): ATP synthase F1, gamma subunit [K02115]
- atpH (TERTU_4719): ATP synthase F1, delta subunit [K02113]
- atpC (TERTU_4715): ATP synthase F1, epsilon subunit [K02114]
- atpB (TERTU_4722): ATP synthase F0, A subunit [K02108]
- atpF (TERTU_4720): ATP synthase F0, B subunit [K02109]
- atpE (TERTU_4721): ATP synthase F0, C subunit [K02110]
- ppa (TERTU_0583): inorganic diphosphatase [K01507; EC 3.6.1.1]
- ppk (TERTU_0212): polyphosphate kinase [K00937; EC 2.7.4.1]
- TERTU_0452: polyphosphate kinase [K22468; EC 2.7.4.34]

## Modules complete in this genome
- Cytochrome c oxidase, cbb3-type (M00156)
- Cytochrome bd ubiquinol oxidase (M00153)
- Succinate dehydrogenase, prokaryotes (M00149)
- Cytochrome c oxidase, prokaryotes (M00155)
- F-type ATPase, prokaryotes and chloroplasts (M00157)
